Organism: Nelumbo nucifera. Proteins placed by automatic annotation (unreviewed entries).

Member: alanine--glyoxylate transaminase (EC 2.6.1.44); glycine transaminase (EC 2.6.1.4). Genes: LOC104593113 (A0A1U7ZQV1)
  glyoxylate + L-alanine = glycine + pyruvate [RHEA:24248]
  glycine + 2-oxoglutarate = glyoxylate + L-glutamate [RHEA:14089]
Other members. Genes: LOC104600451 (A0A1U8A957), LOC104609254 (A0A1U8BBC0), LOC104591470 (A0A1U8Q0K8), HUJ06_005120 (A0A822YPF9), HUJ06_002389 (A0A822ZLB6), HUJ06_019134 (A0A822ZWD0)

Pathway: C4 acid pathway (photosynthesis) in Nelumbo nucifera.
